A KEGG organism pathway
Organism: Citrobacter werkmanii (Prokaryotes > Bacteria > Enterobacteria > Citrobacter)
Genes are placed on KEGG's reference pathway by orthology. The organism may not use every step.

[Reactions]
  trans-3-Chloro-2-propene-1-ol => trans-3-Chloroallyl aldehyde. trans-3-Chloro-2-propene-1-ol + NAD+ <=> trans-3-Chloroallyl aldehyde + NADH + H+ (R05233, EC 1.1.1.1). Catalysed by S-(hydroxymethyl)glutathione dehydrogenase / alcohol dehydrogenase: CO701_09855; acetaldehyde dehydrogenase / alcohol dehydrogenase: CO701_08865; alcohol dehydrogenase: CO701_22855.
  cis-3-Chloro-2-propene-1-ol => cis-3-Chloroallyl aldehyde. cis-3-Chloro-2-propene-1-ol + NAD+ <=> cis-3-Chloroallyl aldehyde + NADH + H+ (R05234, EC 1.1.1.1). Catalysed by S-(hydroxymethyl)glutathione dehydrogenase / alcohol dehydrogenase: CO701_09855; acetaldehyde dehydrogenase / alcohol dehydrogenase: CO701_08865; alcohol dehydrogenase: CO701_22855.

This pathway is Chloroalkane and chloroalkene degradation - Citrobacter werkmanii.
KEGG pathway cwe00625
Class: Metabolism > Xenobiotics biodegradation and metabolism
